Organism: Vaccinium macrocarpon
Source: MapMan bin assignment (PLAZA 5.0)

Genes assigned to this bin (1):
- vmacro11193

MapMan bin: Cytoskeleton organisation > microtubular network > microtubule Tubulin heterodimer formation > gamma-Tubulin Ring Complex (gamma-TuRC) > component GCP2
Identifier: 20.1.2.1.2
Parent bin: Cytoskeleton organisation > microtubular network > microtubule Tubulin heterodimer formation > gamma-Tubulin Ring Complex (gamma-TuRC)
